A KEGG organism pathway
Organism: Owenweeksia hongkongensis (Prokaryotes > Bacteria > Bacteroidota > Owenweeksia)
Projected from a reference pathway through KEGG orthologs, so not all of it need apply to this organism.

## Genes
Oweho_1705: transcription-repair coupling factor Mfd [K03723; EC 5.6.2.4]
Oweho_0767: excinuclease ABC, A subunit [K03701]
Oweho_3391: excinuclease ABC, A subunit [K03701]
Oweho_1246: excinuclease ABC, B subunit [K03702]
Oweho_2554: excinuclease ABC, C subunit [K03703]
Oweho_3052: DNA/RNA helicase, superfamily I [K03657; EC 5.6.2.4]
Oweho_1994: DNA polymerase I [K02335; EC 2.7.7.7]
Oweho_0750: DNA ligase, NAD-dependent [K01972; EC 6.5.1.2]

The pathway described above: Nucleotide excision repair - Owenweeksia hongkongensis
KEGG pathway oho03420
Class: Genetic Information Processing > Replication and repair

Nucleotide excision repair (NER) is a mechanism to recognize and repair bulky DNA damage caused by compounds, environmental carcinogens, and exposure to UV-light. In humans hereditary defects in the NER pathway are linked to at least three diseases: xeroderma pigmentosum (XP), Cockayne syndrome (CS), and trichothiodystrophy (TTD). The repair of damaged DNA involves at least 30 polypeptides within two different sub-pathways of NER known as transcription-coupled repair (TCR-NER) and global genome repair (GGR-NER). TCR refers to the expedited repair of lesions located in the actively transcribed strand of genes by RNA polymerase II (RNAP II). In GGR-NER the first step of damage recognition involves XPC-hHR23B complex together with XPE complex (in prokaryotes, uvrAB complex). The following steps of GGR-NER and TCR-NER are similar.
